Glycerophospholipid metabolism in Sandaracinus amylolyticus

Class: Membrane lipid metabolism. Proteins placed by automatic annotation (unreviewed entries).

Member: glycerol-3-phosphate dehydrogenase [NAD(P)(+)] (EC 1.1.1.94); glycerol-3-phosphate dehydrogenase (NAD(+)) (EC 1.1.1.8). Genes: gpsA (DB32_003166, A0A0F6W2U9)
  sn-glycerol 3-phosphate + NAD(+) = dihydroxyacetone phosphate + NADH + H(+) [RHEA:11092]
  sn-glycerol 3-phosphate + NADP(+) = dihydroxyacetone phosphate + NADPH + H(+) [RHEA:11096]
